Glycolysis in Mesorhizobium tianshanense

Class: Carbohydrate degradation. Proteins placed by automatic annotation (unreviewed entries).

Sub-pathway: D-glyceraldehyde 3-phosphate and glycerone phosphate from D-glucose
Step 2 of 4: glucose-6-phosphate isomerase (EC 5.3.1.9). Genes: pgi (IQ26_04334, A0A562NKD8), pgiA (IQ26_02372, A0A562P1T6)
  alpha-D-glucose 6-phosphate = beta-D-fructose 6-phosphate [RHEA:11816]
Step 3 of 4: diphosphate--fructose-6-phosphate 1-phosphotransferase (EC 2.7.1.90). Genes: pfp (IQ26_04585, A0A562NH32)
  beta-D-fructose 6-phosphate + diphosphate = beta-D-fructose 1,6-bisphosphate + phosphate + H(+) [RHEA:13613]
Step 4 of 4: fructose-bisphosphate aldolase (EC 4.1.2.13). Genes: IQ26_06037 (A0A562N0Q3), IQ26_00706 (A0A562PCW0), IQ26_00146 (A0A562PFE0)
  beta-D-fructose 1,6-bisphosphate = D-glyceraldehyde 3-phosphate + dihydroxyacetone phosphate [RHEA:14729]

Sub-pathway: D-glyceraldehyde 3-phosphate from glycerone phosphate
Step 1 of 1: triose-phosphate isomerase (EC 5.3.1.1). Genes: IQ26_00708 (A0A562PD24), tpiA (IQ26_00531, A0A562PEB6)
  D-glyceraldehyde 3-phosphate = dihydroxyacetone phosphate [RHEA:18585]

Sub-pathway: pyruvate from D-glyceraldehyde 3-phosphate
Step 2 of 5: phosphoglycerate kinase (EC 2.7.2.3). Genes: pgk (IQ26_00147, A0A562PGT2)
  (2R)-3-phosphoglycerate + ATP = (2R)-3-phospho-glyceroyl phosphate + ADP [RHEA:14801]
Step 3 of 5: phosphoglycerate mutase (2,3-diphosphoglycerate-dependent) (EC 5.4.2.11); phosphoglycerate mutase (2,3-diphosphoglycerate-independent) (EC 5.4.2.12). Genes: gpmA (IQ26_05993, A0A562N3M9)
  (2R)-2-phosphoglycerate = (2R)-3-phosphoglycerate [RHEA:15901]
Step 4 of 5: phosphopyruvate hydratase (EC 4.2.1.11). Genes: eno (IQ26_02054, A0A562P423)
  (2R)-2-phosphoglycerate = phosphoenolpyruvate + H2O [RHEA:10164]
Step 5 of 5: pyruvate kinase (EC 2.7.1.40). Genes: IQ26_00100 (A0A562PFF8)
  pyruvate + ATP = phosphoenolpyruvate + ADP + H(+) [RHEA:18157]
